Regulon: SapurV1A.0016s0650 targets (part 1 of 2)
Species: Salix purpurea
Database: PlantRegMap
Method: promoter scan with the factor's binding motif, no further support

Genes with the motif in their promoter (2069):
SapurV1A.0001s0240, SapurV1A.0001s0740, SapurV1A.0001s1180, SapurV1A.0001s1190, SapurV1A.0001s1440, SapurV1A.0001s1570, SapurV1A.0001s1660, SapurV1A.0001s2020, SapurV1A.0001s2200, SapurV1A.0001s2230, SapurV1A.0001s2330, SapurV1A.0001s2350, SapurV1A.0001s2470, SapurV1A.0001s2740, SapurV1A.0002s0090, SapurV1A.0002s0450, SapurV1A.0002s0580, SapurV1A.0002s0940, SapurV1A.0002s0950, SapurV1A.0003s0010, SapurV1A.0003s0180, SapurV1A.0003s0370, SapurV1A.0003s0550, SapurV1A.0003s0790, SapurV1A.0003s0910,
SapurV1A.0004s0520, SapurV1A.0004s0530, SapurV1A.0004s0560, SapurV1A.0004s0670, SapurV1A.0004s0700, SapurV1A.0004s1280, SapurV1A.0005s0140, SapurV1A.0005s0230, SapurV1A.0005s0270, SapurV1A.0005s0300, SapurV1A.0005s0340, SapurV1A.0005s0520, SapurV1A.0005s0790, SapurV1A.0005s1190, SapurV1A.0005s1290, SapurV1A.0005s1320, SapurV1A.0006s0050, SapurV1A.0006s0380, SapurV1A.0006s0960, SapurV1A.0006s1000, SapurV1A.0006s1050, SapurV1A.0006s1260, SapurV1A.0006s1540, SapurV1A.0006s1580, SapurV1A.0007s0060,
SapurV1A.0007s0600, SapurV1A.0007s0910, SapurV1A.0008s0120, SapurV1A.0008s0150, SapurV1A.0008s0210, SapurV1A.0008s0220, SapurV1A.0008s0400, SapurV1A.0008s0690, SapurV1A.0008s0740, SapurV1A.0009s0150, SapurV1A.0009s0420, SapurV1A.0009s0490, SapurV1A.0009s0550, SapurV1A.0009s0730, SapurV1A.0009s0800, SapurV1A.0009s0840, SapurV1A.0009s1280, SapurV1A.0009s1300, SapurV1A.0009s1380, SapurV1A.0010s0450, SapurV1A.0010s0560, SapurV1A.0010s0740, SapurV1A.0010s0870, SapurV1A.0010s0990, SapurV1A.0010s1160,
SapurV1A.0011s0070, SapurV1A.0011s0270, SapurV1A.0011s0300, SapurV1A.0011s0490, SapurV1A.0012s0150, SapurV1A.0012s0170, SapurV1A.0012s0210, SapurV1A.0012s0400, SapurV1A.0012s0440, SapurV1A.0012s0660, SapurV1A.0013s0030, SapurV1A.0013s0120, SapurV1A.0013s0410, SapurV1A.0013s0430, SapurV1A.0013s0680, SapurV1A.0013s0860, SapurV1A.0014s0210, SapurV1A.0014s0320, SapurV1A.0014s0400, SapurV1A.0014s0450, SapurV1A.0014s0480, SapurV1A.0014s0490, SapurV1A.0014s0830, SapurV1A.0014s0840, SapurV1A.0014s1130,
SapurV1A.0014s1240, SapurV1A.0014s1270, SapurV1A.0015s0280, SapurV1A.0015s0370, SapurV1A.0015s0530, SapurV1A.0015s0650, SapurV1A.0015s0800, SapurV1A.0016s0140, SapurV1A.0016s0160, SapurV1A.0016s0240, SapurV1A.0016s0480, SapurV1A.0016s0520, SapurV1A.0016s0770, SapurV1A.0016s0890, SapurV1A.0016s0910, SapurV1A.0016s1240, SapurV1A.0017s0120, SapurV1A.0017s0680, SapurV1A.0017s0720, SapurV1A.0017s1010, SapurV1A.0018s0110, SapurV1A.0018s0120, SapurV1A.0018s0460, SapurV1A.0018s0670, SapurV1A.0018s0780,
SapurV1A.0019s0080, SapurV1A.0019s0130, SapurV1A.0019s0220, SapurV1A.0019s0640, SapurV1A.0019s0680, SapurV1A.0019s1020, SapurV1A.0019s1110, SapurV1A.0020s0110, SapurV1A.0020s0120, SapurV1A.0020s0400, SapurV1A.0020s0470, SapurV1A.0020s0510, SapurV1A.0021s0020, SapurV1A.0021s0080, SapurV1A.0021s0200, SapurV1A.0021s0570, SapurV1A.0021s0590, SapurV1A.0021s0670, SapurV1A.0021s0780, SapurV1A.0021s0970, SapurV1A.0022s0020, SapurV1A.0022s0340, SapurV1A.0022s0390, SapurV1A.0022s0690, SapurV1A.0023s0160,
SapurV1A.0023s0270, SapurV1A.0023s0430, SapurV1A.0023s0470, SapurV1A.0023s0500, SapurV1A.0023s0510, SapurV1A.0023s0600, SapurV1A.0023s0800, SapurV1A.0023s0890, SapurV1A.0024s0860, SapurV1A.0025s0080, SapurV1A.0025s0210, SapurV1A.0025s0480, SapurV1A.0025s0850, SapurV1A.0025s0890, SapurV1A.0026s0190, SapurV1A.0027s0020, SapurV1A.0027s0320, SapurV1A.0027s0330, SapurV1A.0027s0430, SapurV1A.0027s0470, SapurV1A.0027s0770, SapurV1A.0027s0930, SapurV1A.0027s0980, SapurV1A.0028s0130, SapurV1A.0028s0260,
SapurV1A.0028s0720, SapurV1A.0029s0200, SapurV1A.0029s0290, SapurV1A.0029s0470, SapurV1A.0030s0090, SapurV1A.0030s0230, SapurV1A.0030s0330, SapurV1A.0030s0370, SapurV1A.0031s0290, SapurV1A.0031s0510, SapurV1A.0032s0210, SapurV1A.0032s0580, SapurV1A.0033s0200, SapurV1A.0033s0240, SapurV1A.0033s0290, SapurV1A.0033s0310, SapurV1A.0033s0330, SapurV1A.0033s0510, SapurV1A.0033s0530, SapurV1A.0033s0570, SapurV1A.0033s0580, SapurV1A.0034s0200, SapurV1A.0034s0710, SapurV1A.0035s0090, SapurV1A.0035s0180,
SapurV1A.0035s0360, SapurV1A.0035s0420, SapurV1A.0035s0870, SapurV1A.0036s0280, SapurV1A.0036s0380, SapurV1A.0036s0400, SapurV1A.0036s0570, SapurV1A.0036s0690, SapurV1A.0036s0800, SapurV1A.0036s0850, SapurV1A.0036s0900, SapurV1A.0036s1110, SapurV1A.0037s0120, SapurV1A.0037s0410, SapurV1A.0038s0110, SapurV1A.0038s0340, SapurV1A.0038s0410, SapurV1A.0038s0520, SapurV1A.0038s0590, SapurV1A.0038s0660, SapurV1A.0038s0670, SapurV1A.0038s0860, SapurV1A.0039s0070, SapurV1A.0039s0150, SapurV1A.0039s0450,
SapurV1A.0039s0600, SapurV1A.0039s0690, SapurV1A.0040s0340, SapurV1A.0040s0370, SapurV1A.0040s0440, SapurV1A.0040s0490, SapurV1A.0041s0130, SapurV1A.0041s0200, SapurV1A.0041s0450, SapurV1A.0041s0490, SapurV1A.0041s0680, SapurV1A.0041s0690, SapurV1A.0041s0780, SapurV1A.0042s0390, SapurV1A.0042s0410, SapurV1A.0042s0570, SapurV1A.0042s0690, SapurV1A.0042s0760, SapurV1A.0043s0040, SapurV1A.0043s0220, SapurV1A.0043s0330, SapurV1A.0043s0360, SapurV1A.0044s0100, SapurV1A.0044s0320, SapurV1A.0044s0400,
SapurV1A.0044s0640, SapurV1A.0045s0430, SapurV1A.0045s0520, SapurV1A.0045s0750, SapurV1A.0045s0760, SapurV1A.0046s0020, SapurV1A.0046s0320, SapurV1A.0046s0370, SapurV1A.0046s0450, SapurV1A.0047s0040, SapurV1A.0047s0190, SapurV1A.0047s0260, SapurV1A.0047s0370, SapurV1A.0047s0500, SapurV1A.0047s0550, SapurV1A.0048s0390, SapurV1A.0048s0690, SapurV1A.0048s0820, SapurV1A.0049s0020, SapurV1A.0049s0060, SapurV1A.0049s0380, SapurV1A.0050s0250, SapurV1A.0050s0280, SapurV1A.0050s0320, SapurV1A.0050s0370,
SapurV1A.0050s0630, SapurV1A.0051s0120, SapurV1A.0051s0460, SapurV1A.0051s0570, SapurV1A.0052s0030, SapurV1A.0052s0060, SapurV1A.0052s0220, SapurV1A.0052s0320, SapurV1A.0052s0370, SapurV1A.0052s0500, SapurV1A.0052s0550, SapurV1A.0052s0860, SapurV1A.0053s0030, SapurV1A.0053s0110, SapurV1A.0053s0360, SapurV1A.0053s0490, SapurV1A.0053s0610, SapurV1A.0053s0710, SapurV1A.0053s0770, SapurV1A.0054s0540, SapurV1A.0054s0650, SapurV1A.0055s0030, SapurV1A.0055s0100, SapurV1A.0056s0010, SapurV1A.0056s0140,
SapurV1A.0056s0330, SapurV1A.0056s0450, SapurV1A.0056s0580, SapurV1A.0056s0600, SapurV1A.0056s0720, SapurV1A.0057s0160, SapurV1A.0057s0230, SapurV1A.0057s0310, SapurV1A.0057s0650, SapurV1A.0058s0360, SapurV1A.0058s0440, SapurV1A.0058s0490, SapurV1A.0059s0150, SapurV1A.0059s0160, SapurV1A.0059s0460, SapurV1A.0059s0660, SapurV1A.0059s0780, SapurV1A.0060s0060, SapurV1A.0060s0250, SapurV1A.0060s0310, SapurV1A.0060s0420, SapurV1A.0060s0700, SapurV1A.0061s0040, SapurV1A.0061s0240, SapurV1A.0061s0270,
SapurV1A.0061s0720, SapurV1A.0063s0120, SapurV1A.0063s0400, SapurV1A.0063s0450, SapurV1A.0064s0110, SapurV1A.0064s0200, SapurV1A.0064s0410, SapurV1A.0065s0340, SapurV1A.0065s0360, SapurV1A.0065s0370, SapurV1A.0065s0530, SapurV1A.0066s0140, SapurV1A.0066s0370, SapurV1A.0066s0540, SapurV1A.0067s0070, SapurV1A.0067s0400, SapurV1A.0068s0100, SapurV1A.0068s0240, SapurV1A.0069s0470, SapurV1A.0070s0120, SapurV1A.0070s0680, SapurV1A.0070s0690, SapurV1A.0070s0780, SapurV1A.0070s0870, SapurV1A.0070s0910,
SapurV1A.0070s0950, SapurV1A.0071s0060, SapurV1A.0071s0370, SapurV1A.0071s0570, SapurV1A.0072s0010, SapurV1A.0072s0070, SapurV1A.0072s0130, SapurV1A.0072s0570, SapurV1A.0073s0480, SapurV1A.0074s0070, SapurV1A.0074s0280, SapurV1A.0074s0370, SapurV1A.0076s0030, SapurV1A.0076s0200, SapurV1A.0076s0340, SapurV1A.0077s0040, SapurV1A.0077s0050, SapurV1A.0077s0290, SapurV1A.0077s0370, SapurV1A.0077s0480, SapurV1A.0078s0050, SapurV1A.0078s0470, SapurV1A.0078s0480, SapurV1A.0079s0280, SapurV1A.0079s0350,
SapurV1A.0079s0450, SapurV1A.0079s0500, SapurV1A.0079s0530, SapurV1A.0079s0550, SapurV1A.0080s0220, SapurV1A.0081s0110, SapurV1A.0081s0160, SapurV1A.0081s0230, SapurV1A.0081s0690, SapurV1A.0081s0730, SapurV1A.0082s0240, SapurV1A.0083s0070, SapurV1A.0083s0250, SapurV1A.0083s0320, SapurV1A.0083s0480, SapurV1A.0084s0070, SapurV1A.0084s0100, SapurV1A.0084s0130, SapurV1A.0085s0060, SapurV1A.0085s0370, SapurV1A.0086s0080, SapurV1A.0086s0130, SapurV1A.0086s0600, SapurV1A.0087s0250, SapurV1A.0088s0020,
SapurV1A.0088s0050, SapurV1A.0088s0220, SapurV1A.0088s0250, SapurV1A.0088s0270, SapurV1A.0088s0390, SapurV1A.0088s0410, SapurV1A.0088s0460, SapurV1A.0089s0150, SapurV1A.0089s0230, SapurV1A.0089s0240, SapurV1A.0089s0350, SapurV1A.0089s0360, SapurV1A.0089s0580, SapurV1A.0089s0670, SapurV1A.0089s0750, SapurV1A.0090s0330, SapurV1A.0090s0450, SapurV1A.0090s0620, SapurV1A.0090s0820, SapurV1A.0091s0200, SapurV1A.0091s0240, SapurV1A.0091s0360, SapurV1A.0092s0190, SapurV1A.0092s0220, SapurV1A.0092s0230,
SapurV1A.0092s0640, SapurV1A.0092s0650, SapurV1A.0093s0120, SapurV1A.0093s0260, SapurV1A.0093s0370, SapurV1A.0093s0450, SapurV1A.0093s0570, SapurV1A.0093s0590, SapurV1A.0094s0260, SapurV1A.0094s0340, SapurV1A.0094s0460, SapurV1A.0095s0290, SapurV1A.0096s0080, SapurV1A.0096s0220, SapurV1A.0096s0230, SapurV1A.0096s0370, SapurV1A.0096s0410, SapurV1A.0097s0050, SapurV1A.0097s0200, SapurV1A.0098s0160, SapurV1A.0098s0260, SapurV1A.0098s0400, SapurV1A.0099s0090, SapurV1A.0099s0240, SapurV1A.0100s0270,
SapurV1A.0100s0350, SapurV1A.0100s0390, SapurV1A.0101s0120, SapurV1A.0101s0400, SapurV1A.0102s0060, SapurV1A.0102s0250, SapurV1A.0102s0440, SapurV1A.0103s0170, SapurV1A.0103s0230, SapurV1A.0104s0130, SapurV1A.0104s0140, SapurV1A.0104s0230, SapurV1A.0105s0370, SapurV1A.0106s0120, SapurV1A.0106s0130, SapurV1A.0107s0280, SapurV1A.0108s0230, SapurV1A.0109s0050, SapurV1A.0109s0110, SapurV1A.0109s0160, SapurV1A.0110s0080, SapurV1A.0110s0370, SapurV1A.0110s0390, SapurV1A.0111s0250, SapurV1A.0111s0370,
SapurV1A.0111s0380, SapurV1A.0111s0410, SapurV1A.0112s0150, SapurV1A.0112s0160, SapurV1A.0112s0200, SapurV1A.0112s0230, SapurV1A.0113s0110, SapurV1A.0113s0130, SapurV1A.0113s0230, SapurV1A.0113s0260, SapurV1A.0114s0300, SapurV1A.0114s0310, SapurV1A.0114s0490, SapurV1A.0114s0580, SapurV1A.0116s0070, SapurV1A.0117s0040, SapurV1A.0117s0220, SapurV1A.0117s0460, SapurV1A.0117s0470, SapurV1A.0118s0300, SapurV1A.0118s0490, SapurV1A.0118s0580, SapurV1A.0119s0030, SapurV1A.0119s0180, SapurV1A.0119s0330,
SapurV1A.0119s0400, SapurV1A.0120s0070, SapurV1A.0120s0180, SapurV1A.0120s0260, SapurV1A.0122s0140, SapurV1A.0122s0180, SapurV1A.0122s0260, SapurV1A.0123s0140, SapurV1A.0123s0270, SapurV1A.0124s0340, SapurV1A.0124s0430, SapurV1A.0124s0510, SapurV1A.0125s0360, SapurV1A.0125s0470, SapurV1A.0125s0520, SapurV1A.0126s0130, SapurV1A.0126s0320, SapurV1A.0126s0330, SapurV1A.0128s0250, SapurV1A.0128s0390, SapurV1A.0128s0450, SapurV1A.0130s0440, SapurV1A.0130s0520, SapurV1A.0131s0030, SapurV1A.0131s0040,
SapurV1A.0131s0280, SapurV1A.0132s0060, SapurV1A.0132s0120, SapurV1A.0133s0030, SapurV1A.0133s0230, SapurV1A.0134s0250, SapurV1A.0134s0280, SapurV1A.0134s0290, SapurV1A.0135s0270, SapurV1A.0136s0060, SapurV1A.0136s0100, SapurV1A.0136s0240, SapurV1A.0136s0290, SapurV1A.0136s0410, SapurV1A.0137s0060, SapurV1A.0139s0110, SapurV1A.0139s0240, SapurV1A.0139s0250, SapurV1A.0139s0320, SapurV1A.0139s0360, SapurV1A.0139s0410, SapurV1A.0140s0340, SapurV1A.0141s0300, SapurV1A.0142s0310, SapurV1A.0143s0010,
SapurV1A.0143s0030, SapurV1A.0143s0160, SapurV1A.0143s0210, SapurV1A.0144s0070, SapurV1A.0144s0300, SapurV1A.0145s0140, SapurV1A.0145s0230, SapurV1A.0145s0250, SapurV1A.0145s0330, SapurV1A.0145s0430, SapurV1A.0147s0150, SapurV1A.0147s0190, SapurV1A.0148s0040, SapurV1A.0149s0020, SapurV1A.0149s0090, SapurV1A.0150s0010, SapurV1A.0150s0290, SapurV1A.0151s0090, SapurV1A.0151s0150, SapurV1A.0151s0320, SapurV1A.0153s0160, SapurV1A.0153s0170, SapurV1A.0153s0390, SapurV1A.0153s0530, SapurV1A.0153s0540,
SapurV1A.0154s0020, SapurV1A.0154s0210, SapurV1A.0154s0340, SapurV1A.0155s0130, SapurV1A.0157s0200, SapurV1A.0159s0250, SapurV1A.0160s0070, SapurV1A.0161s0170, SapurV1A.0161s0240, SapurV1A.0162s0050, SapurV1A.0162s0410, SapurV1A.0163s0040, SapurV1A.0163s0080, SapurV1A.0163s0250, SapurV1A.0163s0290, SapurV1A.0164s0030, SapurV1A.0164s0040, SapurV1A.0164s0090, SapurV1A.0164s0110, SapurV1A.0164s0190, SapurV1A.0164s0370, SapurV1A.0164s0390, SapurV1A.0164s0400, SapurV1A.0164s0420, SapurV1A.0164s0450,
SapurV1A.0165s0250, SapurV1A.0166s0030, SapurV1A.0166s0290, SapurV1A.0167s0200, SapurV1A.0167s0340, SapurV1A.0167s0360, SapurV1A.0167s0420, SapurV1A.0168s0110, SapurV1A.0168s0150, SapurV1A.0168s0200, SapurV1A.0168s0470, SapurV1A.0168s0480, SapurV1A.0169s0100, SapurV1A.0169s0190, SapurV1A.0170s0080, SapurV1A.0171s0140, SapurV1A.0171s0250, SapurV1A.0171s0360, SapurV1A.0171s0410, SapurV1A.0172s0140, SapurV1A.0172s0180, SapurV1A.0172s0280, SapurV1A.0172s0300, SapurV1A.0173s0250, SapurV1A.0174s0080,
SapurV1A.0175s0120, SapurV1A.0175s0240, SapurV1A.0176s0170, SapurV1A.0176s0180, SapurV1A.0176s0210, SapurV1A.0176s0260, SapurV1A.0176s0530, SapurV1A.0176s0540, SapurV1A.0178s0050, SapurV1A.0179s0300, SapurV1A.0180s0500, SapurV1A.0180s0510, SapurV1A.0183s0210, SapurV1A.0183s0290, SapurV1A.0186s0040, SapurV1A.0186s0090, SapurV1A.0186s0390, SapurV1A.0186s0400, SapurV1A.0187s0110, SapurV1A.0187s0250, SapurV1A.0187s0310, SapurV1A.0188s0080, SapurV1A.0188s0110, SapurV1A.0188s0150, SapurV1A.0188s0270,
SapurV1A.0188s0510, SapurV1A.0189s0130, SapurV1A.0189s0170, SapurV1A.0189s0210, SapurV1A.0189s0300, SapurV1A.0189s0310, SapurV1A.0191s0380, SapurV1A.0192s0140, SapurV1A.0194s0050, SapurV1A.0194s0210, SapurV1A.0195s0280, SapurV1A.0195s0300, SapurV1A.0196s0110, SapurV1A.0196s0340, SapurV1A.0196s0370, SapurV1A.0197s0080, SapurV1A.0197s0130, SapurV1A.0197s0200, SapurV1A.0198s0120, SapurV1A.0199s0350, SapurV1A.0200s0010, SapurV1A.0200s0210, SapurV1A.0200s0270, SapurV1A.0200s0430, SapurV1A.0202s0050,
SapurV1A.0202s0340, SapurV1A.0203s0050, SapurV1A.0203s0150, SapurV1A.0204s0080, SapurV1A.0205s0120, SapurV1A.0205s0170, SapurV1A.0205s0370, SapurV1A.0206s0110, SapurV1A.0206s0350, SapurV1A.0206s0360, SapurV1A.0206s0380, SapurV1A.0206s0440, SapurV1A.0207s0020, SapurV1A.0207s0240, SapurV1A.0208s0080, SapurV1A.0208s0090, SapurV1A.0208s0160, SapurV1A.0208s0190, SapurV1A.0208s0230, SapurV1A.0208s0360, SapurV1A.0209s0250, SapurV1A.0209s0320, SapurV1A.0210s0110, SapurV1A.0210s0220, SapurV1A.0210s0240,
SapurV1A.0211s0010, SapurV1A.0211s0060, SapurV1A.0211s0260, SapurV1A.0213s0310, SapurV1A.0213s0360, SapurV1A.0213s0440, SapurV1A.0214s0180, SapurV1A.0215s0200, SapurV1A.0215s0290, SapurV1A.0215s0300, SapurV1A.0215s0340, SapurV1A.0215s0400, SapurV1A.0216s0010, SapurV1A.0216s0140, SapurV1A.0216s0230, SapurV1A.0217s0220, SapurV1A.0219s0050, SapurV1A.0219s0310, SapurV1A.0219s0350, SapurV1A.0219s0410, SapurV1A.0219s0440, SapurV1A.0220s0290, SapurV1A.0220s0430, SapurV1A.0220s0510, SapurV1A.0222s0090,
SapurV1A.0223s0240, SapurV1A.0224s0200, SapurV1A.0225s0010, SapurV1A.0225s0040, SapurV1A.0226s0020, SapurV1A.0226s0040, SapurV1A.0227s0100, SapurV1A.0227s0290, SapurV1A.0228s0220, SapurV1A.0228s0310, SapurV1A.0229s0330, SapurV1A.0229s0340, SapurV1A.0229s0350, SapurV1A.0229s0370, SapurV1A.0230s0040, SapurV1A.0231s0090, SapurV1A.0233s0170, SapurV1A.0233s0210, SapurV1A.0233s0230, SapurV1A.0233s0260, SapurV1A.0233s0320, SapurV1A.0234s0040, SapurV1A.0234s0050, SapurV1A.0236s0090, SapurV1A.0236s0130,
SapurV1A.0237s0110, SapurV1A.0237s0230, SapurV1A.0237s0440, SapurV1A.0238s0050, SapurV1A.0238s0140, SapurV1A.0239s0060, SapurV1A.0239s0320, SapurV1A.0240s0030, SapurV1A.0241s0050, SapurV1A.0242s0020, SapurV1A.0242s0140, SapurV1A.0243s0160, SapurV1A.0243s0320, SapurV1A.0245s0040, SapurV1A.0245s0180, SapurV1A.0248s0030, SapurV1A.0249s0160, SapurV1A.0250s0110, SapurV1A.0251s0010, SapurV1A.0251s0150, SapurV1A.0251s0270, SapurV1A.0252s0070, SapurV1A.0252s0090, SapurV1A.0253s0130, SapurV1A.0255s0240,
SapurV1A.0257s0050, SapurV1A.0257s0080, SapurV1A.0258s0130, SapurV1A.0259s0120, SapurV1A.0261s0100, SapurV1A.0262s0150, SapurV1A.0262s0200, SapurV1A.0262s0370, SapurV1A.0262s0390, SapurV1A.0263s0050, SapurV1A.0263s0140, SapurV1A.0263s0190, SapurV1A.0263s0220, SapurV1A.0263s0390, SapurV1A.0264s0320, SapurV1A.0266s0100, SapurV1A.0267s0280, SapurV1A.0267s0290, SapurV1A.0268s0110, SapurV1A.0269s0020, SapurV1A.0269s0070, SapurV1A.0269s0170, SapurV1A.0270s0090, SapurV1A.0270s0180, SapurV1A.0271s0300,
SapurV1A.0272s0060, SapurV1A.0272s0160, SapurV1A.0272s0180, SapurV1A.0272s0190, SapurV1A.0273s0070, SapurV1A.0273s0080, SapurV1A.0273s0100, SapurV1A.0273s0240, SapurV1A.0274s0070, SapurV1A.0274s0090, SapurV1A.0275s0020, SapurV1A.0275s0160, SapurV1A.0275s0170, SapurV1A.0276s0010, SapurV1A.0276s0130, SapurV1A.0276s0170, SapurV1A.0276s0220, SapurV1A.0277s0100, SapurV1A.0278s0080, SapurV1A.0279s0130, SapurV1A.0280s0070, SapurV1A.0280s0200, SapurV1A.0280s0230, SapurV1A.0280s0370, SapurV1A.0281s0340,
SapurV1A.0282s0290, SapurV1A.0283s0090, SapurV1A.0283s0260, SapurV1A.0285s0010, SapurV1A.0285s0060, SapurV1A.0285s0290, SapurV1A.0287s0020, SapurV1A.0287s0320, SapurV1A.0289s0210, SapurV1A.0289s0400, SapurV1A.0289s0410, SapurV1A.0292s0250, SapurV1A.0293s0110, SapurV1A.0294s0180, SapurV1A.0295s0020, SapurV1A.0295s0130, SapurV1A.0296s0090, SapurV1A.0296s0100, SapurV1A.0296s0160, SapurV1A.0297s0060, SapurV1A.0298s0320, SapurV1A.0299s0060, SapurV1A.0299s0100, SapurV1A.0299s0110, SapurV1A.0299s0190,
SapurV1A.0302s0110, SapurV1A.0302s0310, SapurV1A.0304s0150, SapurV1A.0305s0100, SapurV1A.0305s0130, SapurV1A.0305s0150, SapurV1A.0306s0320, SapurV1A.0307s0210, SapurV1A.0309s0250, SapurV1A.0310s0050, SapurV1A.0310s0090, SapurV1A.0310s0120, SapurV1A.0311s0060, SapurV1A.0311s0080, SapurV1A.0313s0130, SapurV1A.0314s0240, SapurV1A.0315s0150, SapurV1A.0315s0170, SapurV1A.0316s0100, SapurV1A.0316s0120, SapurV1A.0317s0320, SapurV1A.0321s0320, SapurV1A.0324s0060, SapurV1A.0324s0120, SapurV1A.0325s0020,
SapurV1A.0325s0160, SapurV1A.0325s0200, SapurV1A.0325s0270, SapurV1A.0325s0290, SapurV1A.0326s0280, SapurV1A.0326s0290, SapurV1A.0327s0080, SapurV1A.0327s0260, SapurV1A.0329s0020, SapurV1A.0329s0140, SapurV1A.0330s0010, SapurV1A.0330s0070, SapurV1A.0330s0160, SapurV1A.0332s0270, SapurV1A.0333s0020, SapurV1A.0333s0040, SapurV1A.0333s0080, SapurV1A.0333s0090, SapurV1A.0333s0180, SapurV1A.0333s0360, SapurV1A.0334s0080, SapurV1A.0334s0120, SapurV1A.0335s0080, SapurV1A.0338s0190, SapurV1A.0338s0340,
SapurV1A.0338s0350, SapurV1A.0340s0140, SapurV1A.0340s0200, SapurV1A.0341s0180, SapurV1A.0342s0020, SapurV1A.0342s0140, SapurV1A.0342s0170, SapurV1A.0344s0070, SapurV1A.0345s0110, SapurV1A.0345s0120, SapurV1A.0345s0200, SapurV1A.0347s0070, SapurV1A.0348s0220, SapurV1A.0349s0030, SapurV1A.0350s0070, SapurV1A.0350s0150, SapurV1A.0351s0110, SapurV1A.0352s0040, SapurV1A.0352s0070, SapurV1A.0352s0130, SapurV1A.0354s0040, SapurV1A.0354s0110, SapurV1A.0354s0220, SapurV1A.0356s0170, SapurV1A.0356s0200,
SapurV1A.0356s0260, SapurV1A.0356s0280, SapurV1A.0356s0290, SapurV1A.0357s0110, SapurV1A.0357s0120, SapurV1A.0358s0040, SapurV1A.0359s0080, SapurV1A.0359s0330, SapurV1A.0361s0070, SapurV1A.0361s0170, SapurV1A.0362s0020, SapurV1A.0362s0030, SapurV1A.0362s0190, SapurV1A.0364s0030, SapurV1A.0365s0060, SapurV1A.0365s0140, SapurV1A.0365s0150, SapurV1A.0365s0180, SapurV1A.0367s0230, SapurV1A.0368s0030, SapurV1A.0368s0050, SapurV1A.0368s0370, SapurV1A.0369s0010, SapurV1A.0369s0240, SapurV1A.0370s0090,
SapurV1A.0371s0130, SapurV1A.0372s0030, SapurV1A.0373s0050, SapurV1A.0374s0200, SapurV1A.0375s0020, SapurV1A.0377s0160, SapurV1A.0378s0230, SapurV1A.0379s0020, SapurV1A.0379s0300, SapurV1A.0381s0060, SapurV1A.0381s0090, SapurV1A.0382s0240, SapurV1A.0382s0260, SapurV1A.0383s0150, SapurV1A.0385s0050, SapurV1A.0385s0070, SapurV1A.0385s0110, SapurV1A.0386s0130, SapurV1A.0386s0200, SapurV1A.0386s0240, SapurV1A.0386s0260, SapurV1A.0387s0030, SapurV1A.0387s0210, SapurV1A.0388s0080, SapurV1A.0388s0160,
SapurV1A.0388s0200, SapurV1A.0389s0030, SapurV1A.0389s0090, SapurV1A.0390s0080, SapurV1A.0390s0210, SapurV1A.0391s0120, SapurV1A.0391s0140, SapurV1A.0391s0150, SapurV1A.0392s0110, SapurV1A.0392s0250, SapurV1A.0393s0210, SapurV1A.0393s0270, SapurV1A.0394s0280, SapurV1A.0395s0040, SapurV1A.0395s0140, SapurV1A.0395s0240, SapurV1A.0396s0050, SapurV1A.0397s0090, SapurV1A.0397s0120, SapurV1A.0397s0180, SapurV1A.0399s0110, SapurV1A.0399s0120, SapurV1A.0399s0140, SapurV1A.0399s0160, SapurV1A.0399s0190,
SapurV1A.0399s0230, SapurV1A.0401s0110, SapurV1A.0401s0160, SapurV1A.0402s0010, SapurV1A.0402s0100, SapurV1A.0402s0110, SapurV1A.0404s0030, SapurV1A.0405s0010, SapurV1A.0406s0060, SapurV1A.0406s0070, SapurV1A.0407s0210, SapurV1A.0408s0090, SapurV1A.0410s0190, SapurV1A.0411s0250, SapurV1A.0411s0260, SapurV1A.0411s0270, SapurV1A.0412s0220, SapurV1A.0415s0220, SapurV1A.0417s0190, SapurV1A.0418s0260, SapurV1A.0420s0110, SapurV1A.0420s0160, SapurV1A.0422s0130, SapurV1A.0423s0020, SapurV1A.0423s0260,
SapurV1A.0424s0120, SapurV1A.0424s0130, SapurV1A.0424s0230, SapurV1A.0425s0120, SapurV1A.0425s0210, SapurV1A.0427s0080, SapurV1A.0428s0120, SapurV1A.0429s0220, SapurV1A.0430s0120, SapurV1A.0430s0150, SapurV1A.0431s0060, SapurV1A.0431s0080, SapurV1A.0432s0080, SapurV1A.0433s0050, SapurV1A.0435s0040, SapurV1A.0435s0170, SapurV1A.0441s0110, SapurV1A.0441s0270, SapurV1A.0441s0280, SapurV1A.0442s0240, SapurV1A.0442s0250, SapurV1A.0442s0320, SapurV1A.0444s0170, SapurV1A.0445s0160, SapurV1A.0447s0040
